AMP biosynthesis via de novo pathway in Marine Group I thaumarchaeote SCGC RSA3

Class: Purine metabolism. Proteins placed by automatic annotation (unreviewed entries).

Sub-pathway: AMP from IMP
Step 1 of 2: adenylosuccinate synthase (EC 6.3.4.4). Genes: purA (SCCGRSA3_02163, A0A087RTB6)
  IMP + L-aspartate + GTP = N(6)-(1,2-dicarboxyethyl)-AMP + GDP + phosphate + 2 H(+) [RHEA:15753]
Step 2 of 2: adenylosuccinate lyase (EC 4.3.2.2). Genes: purB (SCCGRSA3_02198, A0A087RSZ6)
  (2S)-2-[5-amino-1-(5-phospho-beta-D-ribosyl)imidazole-4-carboxamido]succinate = 5-amino-1-(5-phospho-beta-D-ribosyl)imidazole-4-carboxamide + fumarate [RHEA:23920]
  N(6)-(1,2-dicarboxyethyl)-AMP = fumarate + AMP [RHEA:16853]
